PH01000048G1770 targets
Phyllostachys heterocycla, PlantRegMap

Method: promoter motif matches that lie in conserved elements or pass the FunTFBS conservation filter

Targets with a functional binding site (FunTFBS) (7):
PH01000004G3370, PH01000287G1110, PH01001109G0380, PH01001520G0350, PH01002803G0230, PH01002971G0130, PH01003243G0070

Targets with a motif in a conserved element (18):
PH01000493G0150, PH01005595G0040, PH01000461G0050, PH01000276G0880, PH01000038G1140, PH01000241G1120, PH01000362G0370, PH01001183G0400, PH01000058G0590, PH01000556G0620, PH01000890G0540, PH01000543G0370, PH01000478G0180, PH01001024G0220, PH01002557G0220, PH01001993G0380, PH01003268G0110, PH01004610G0150
